Fatty acid degradation - Amycolatopsis sp. YIM 10
KEGG pathway amyy00071
Organism: Amycolatopsis sp. YIM 10 (Prokaryotes > Bacteria > Actinomycetota > Amycolatopsis)
The steps and any description are KEGG's general ones. This genome's genes are matched to them by orthology.
Class: Metabolism > Lipid metabolism

[beta-Oxidation (module M00087, complete in this genome)]
Step 1: Palmitoyl-CoA => trans-Hexadec-2-enoyl-CoA. Palmitoyl-CoA + FAD <=> trans-Hexadec-2-enoyl-CoA + FADH2 (R01279, EC 1.3.3.6, 1.3.8.7, 1.3.8.8). Catalysed by acyl-CoA oxidase: mmgC2 (YIM_05110); acyl-CoA dehydrogenase: acdA13 (YIM_40110), YIM_42740, acdA1 (YIM_01375), acrC1 (YIM_05900), mmgC10 (YIM_18355), bbsG2 (YIM_18475), bbsG4 (YIM_29530), bbsG5 (YIM_29575), bbsG3 (YIM_21855), acrC4 (YIM_36820), acdA2 (YIM_04045); long-chain-acyl-CoA dehydrogenase: mmgC6 (YIM_14250).
Step 2: trans-Hexadec-2-enoyl-CoA <=> (S)-3-Hydroxyhexadecanoyl-CoA. (S)-3-Hydroxyhexadecanoyl-CoA <=> trans-Hexadec-2-enoyl-CoA + H2O (R04738, EC 4.2.1.17). Catalysed by enoyl-CoA hydratase: YIM_44980, YIM_09170; 3-hydroxyacyl-CoA dehydrogenase / enoyl-CoA hydratase / 3-hydroxybutyryl-CoA epimerase: fadJ1 (YIM_05920).
Step 3: (S)-3-Hydroxyhexadecanoyl-CoA <=> 3-Oxopalmitoyl-CoA. (S)-3-Hydroxyhexadecanoyl-CoA + NAD+ <=> 3-Oxopalmitoyl-CoA + NADH + H+ (R04737, EC 1.1.1.35). Catalysed by 3-hydroxyacyl-CoA dehydrogenase / enoyl-CoA hydratase / 3-hydroxybutyryl-CoA epimerase: fadJ1; 3-hydroxyacyl-CoA dehydrogenase: fadB2 (YIM_23455).
Step 4: 3-Oxopalmitoyl-CoA <=> Tetradecanoyl-CoA + Acetyl-CoA. Tetradecanoyl-CoA + Acetyl-CoA <=> CoA + 3-Oxopalmitoyl-CoA (R03991, EC 2.3.1.16). Catalysed by acetyl-CoA acyltransferase: fadA3 (YIM_14515), paaJ3 (YIM_33185), pcaF (YIM_10125), paaJ2 (YIM_31060).
Step 5: Tetradecanoyl-CoA => trans-Tetradec-2-enoyl-CoA. Tetradecanoyl-CoA + FAD <=> trans-Tetradec-2-enoyl-CoA + FADH2 (R03990, EC 1.3.3.6, 1.3.8.7, 1.3.8.8). Catalysed by acyl-CoA oxidase: mmgC2; acyl-CoA dehydrogenase: acdA13, YIM_42740, acdA1, acrC1, mmgC10, bbsG2, bbsG4, bbsG5, bbsG3, acrC4, acdA2; long-chain-acyl-CoA dehydrogenase: mmgC6.
Step 6: trans-Tetradec-2-enoyl-CoA <=> (S)-3-Hydroxytetradecanoyl-CoA. (S)-3-Hydroxytetradecanoyl-CoA <=> trans-Tetradec-2-enoyl-CoA + H2O (R04740, EC 4.2.1.17). Catalysed by enoyl-CoA hydratase: YIM_44980, YIM_09170; 3-hydroxyacyl-CoA dehydrogenase / enoyl-CoA hydratase / 3-hydroxybutyryl-CoA epimerase: fadJ1.
Step 7: (S)-3-Hydroxytetradecanoyl-CoA <=> 3-Oxotetradecanoyl-CoA. (S)-3-Hydroxytetradecanoyl-CoA + NAD+ <=> 3-Oxotetradecanoyl-CoA + NADH (R04739, EC 1.1.1.35). Catalysed by 3-hydroxyacyl-CoA dehydrogenase / enoyl-CoA hydratase / 3-hydroxybutyryl-CoA epimerase: fadJ1; 3-hydroxyacyl-CoA dehydrogenase: fadB2.
Step 8: 3-Oxotetradecanoyl-CoA <=> Lauroyl-CoA + Acetyl-CoA. Lauroyl-CoA + Acetyl-CoA <=> CoA + 3-Oxotetradecanoyl-CoA (R03858, EC 2.3.1.16). Catalysed by acetyl-CoA acyltransferase: fadA3, paaJ3, pcaF, paaJ2.
Step 9: Lauroyl-CoA => 2-trans-Dodecenoyl-CoA. Lauroyl-CoA + FAD <=> 2-trans-Dodecenoyl-CoA + FADH2 (R03857, EC 1.3.3.6, 1.3.8.7, 1.3.8.8). Catalysed by acyl-CoA oxidase: mmgC2; acyl-CoA dehydrogenase: acdA13, YIM_42740, acdA1, acrC1, mmgC10, bbsG2, bbsG4, bbsG5, bbsG3, acrC4, acdA2; long-chain-acyl-CoA dehydrogenase: mmgC6.
Step 10: 2-trans-Dodecenoyl-CoA <=> (S)-3-Hydroxydodecanoyl-CoA. (S)-3-Hydroxydodecanoyl-CoA <=> 2-trans-Dodecenoyl-CoA + H2O (R04170, EC 4.2.1.17). Catalysed by enoyl-CoA hydratase: YIM_44980, YIM_09170; 3-hydroxyacyl-CoA dehydrogenase / enoyl-CoA hydratase / 3-hydroxybutyryl-CoA epimerase: fadJ1.
Step 11: (S)-3-Hydroxydodecanoyl-CoA <=> 3-Oxododecanoyl-CoA. (S)-3-Hydroxydodecanoyl-CoA + NAD+ <=> 3-Oxododecanoyl-CoA + NADH + H+ (R04741, EC 1.1.1.35). Catalysed by 3-hydroxyacyl-CoA dehydrogenase / enoyl-CoA hydratase / 3-hydroxybutyryl-CoA epimerase: fadJ1; 3-hydroxyacyl-CoA dehydrogenase: fadB2.
Step 12: 3-Oxododecanoyl-CoA <=> Decanoyl-CoA + Acetyl-CoA. Decanoyl-CoA + Acetyl-CoA <=> CoA + 3-Oxododecanoyl-CoA (R04742, EC 2.3.1.16). Catalysed by acetyl-CoA acyltransferase: fadA3, paaJ3, pcaF, paaJ2.
Step 13: Decanoyl-CoA => trans-Dec-2-enoyl-CoA. Decanoyl-CoA + FAD <=> trans-Dec-2-enoyl-CoA + FADH2 (R04754, EC 1.3.3.6, 1.3.8.7, 1.3.8.8). Catalysed by acyl-CoA oxidase: mmgC2; acyl-CoA dehydrogenase: acdA13, YIM_42740, acdA1, acrC1, mmgC10, bbsG2, bbsG4, bbsG5, bbsG3, acrC4, acdA2; long-chain-acyl-CoA dehydrogenase: mmgC6.
Step 14: trans-Dec-2-enoyl-CoA <=> (S)-Hydroxydecanoyl-CoA. (S)-Hydroxydecanoyl-CoA <=> trans-Dec-2-enoyl-CoA + H2O (R04744, EC 4.2.1.17). Catalysed by enoyl-CoA hydratase: YIM_44980, YIM_09170; 3-hydroxyacyl-CoA dehydrogenase / enoyl-CoA hydratase / 3-hydroxybutyryl-CoA epimerase: fadJ1.
Step 15: (S)-Hydroxydecanoyl-CoA <=> 3-Oxodecanoyl-CoA. (S)-Hydroxydecanoyl-CoA + NAD+ <=> 3-Oxodecanoyl-CoA + NADH + H+ (R04743, EC 1.1.1.35). Catalysed by 3-hydroxyacyl-CoA dehydrogenase: fadB2.
Step 16: 3-Oxodecanoyl-CoA <=> Octanoyl-CoA + Acetyl-CoA. Octanoyl-CoA + Acetyl-CoA <=> CoA + 3-Oxodecanoyl-CoA (R03778, EC 2.3.1.16). Catalysed by acetyl-CoA acyltransferase: fadA3, paaJ3, pcaF, paaJ2.
Step 17: Octanoyl-CoA => trans-Oct-2-enoyl-CoA. Octanoyl-CoA + FAD <=> trans-Oct-2-enoyl-CoA + FADH2 (R03777, EC 1.3.3.6, 1.3.8.7, 1.3.8.8). Catalysed by acyl-CoA oxidase: mmgC2; acyl-CoA dehydrogenase: acdA13, YIM_42740, acdA1, acrC1, mmgC10, bbsG2, bbsG4, bbsG5, bbsG3, acrC4, acdA2; long-chain-acyl-CoA dehydrogenase: mmgC6.
Step 18: trans-Oct-2-enoyl-CoA <=> (S)-3-Hydroxyoctanoyl-CoA. (S)-3-Hydroxyoctanoyl-CoA <=> trans-Oct-2-enoyl-CoA + H2O (R04746, EC 4.2.1.17). Catalysed by enoyl-CoA hydratase: YIM_44980, YIM_09170; 3-hydroxyacyl-CoA dehydrogenase / enoyl-CoA hydratase / 3-hydroxybutyryl-CoA epimerase: fadJ1.
Step 19: (S)-3-Hydroxyoctanoyl-CoA <=> 3-Oxooctanoyl-CoA. (S)-3-Hydroxyoctanoyl-CoA + NAD+ <=> 3-Oxooctanoyl-CoA + NADH + H+ (R04745, EC 1.1.1.35). Catalysed by 3-hydroxyacyl-CoA dehydrogenase / enoyl-CoA hydratase / 3-hydroxybutyryl-CoA epimerase: fadJ1; 3-hydroxyacyl-CoA dehydrogenase: fadB2.
Step 20: 3-Oxooctanoyl-CoA <=> Hexanoyl-CoA + Acetyl-CoA. Hexanoyl-CoA + Acetyl-CoA <=> CoA + 3-Oxooctanoyl-CoA (R04747, EC 2.3.1.16). Catalysed by acetyl-CoA acyltransferase: fadA3, paaJ3, pcaF, paaJ2.
Step 21: Hexanoyl-CoA => trans-Hex-2-enoyl-CoA. Hexanoyl-CoA + FAD <=> trans-Hex-2-enoyl-CoA + FADH2 (R04751, EC 1.3.3.6, 1.3.8.7, 1.3.8.8). Catalysed by acyl-CoA oxidase: mmgC2; acyl-CoA dehydrogenase: acdA13, YIM_42740, acdA1, acrC1, mmgC10, bbsG2, bbsG4, bbsG5, bbsG3, acrC4, acdA2; long-chain-acyl-CoA dehydrogenase: mmgC6.
Step 22: trans-Hex-2-enoyl-CoA <=> (S)-Hydroxyhexanoyl-CoA. (S)-Hydroxyhexanoyl-CoA <=> trans-Hex-2-enoyl-CoA + H2O (R04749, EC 4.2.1.17). Catalysed by enoyl-CoA hydratase: YIM_44980, YIM_09170; 3-hydroxyacyl-CoA dehydrogenase / enoyl-CoA hydratase / 3-hydroxybutyryl-CoA epimerase: fadJ1.
Step 23: (S)-Hydroxyhexanoyl-CoA <=> 3-Oxohexanoyl-CoA. (S)-Hydroxyhexanoyl-CoA + NAD+ <=> 3-Oxohexanoyl-CoA + NADH + H+ (R04748, EC 1.1.1.35). Catalysed by 3-hydroxyacyl-CoA dehydrogenase / enoyl-CoA hydratase / 3-hydroxybutyryl-CoA epimerase: fadJ1; 3-hydroxyacyl-CoA dehydrogenase: fadB2.
Step 24: 3-Oxohexanoyl-CoA <=> Butanoyl-CoA + Acetyl-CoA. Acetyl-CoA + Butanoyl-CoA <=> CoA + 3-Oxohexanoyl-CoA (R01177, EC 2.3.1.16, 2.3.1.9). Catalysed by acetyl-CoA C-acetyltransferase: fadI (YIM_47300), YIM_09040, fadA1 (YIM_05010), fadA2 (YIM_05915), fadA3, YIM_14530, YIM_21940, caiD2 (YIM_20775), paaJ3; acetyl-CoA acyltransferase: fadA3, paaJ3, pcaF, paaJ2.
Step 25: Butanoyl-CoA => Crotonoyl-CoA. Butanoyl-CoA + FAD <=> FADH2 + Crotonoyl-CoA (R01175, EC 1.3.3.6, 1.3.8.7). Catalysed by acyl-CoA oxidase: mmgC2; acyl-CoA dehydrogenase: acdA13, YIM_42740, acdA1, acrC1, mmgC10, bbsG2, bbsG4, bbsG5, bbsG3, acrC4, acdA2.
Step 26: Crotonoyl-CoA <=> (S)-3-Hydroxybutanoyl-CoA. (S)-3-Hydroxybutanoyl-CoA <=> Crotonoyl-CoA + H2O (R03026, EC 4.2.1.17). Catalysed by enoyl-CoA hydratase: YIM_44980, YIM_09170; 3-hydroxyacyl-CoA dehydrogenase / enoyl-CoA hydratase / 3-hydroxybutyryl-CoA epimerase: fadJ1.
Step 27: (S)-3-Hydroxybutanoyl-CoA <=> Acetoacetyl-CoA. (S)-3-Hydroxybutanoyl-CoA + NAD+ <=> Acetoacetyl-CoA + NADH + H+ (R01975, EC 1.1.1.35). Catalysed by 3-hydroxyacyl-CoA dehydrogenase / enoyl-CoA hydratase / 3-hydroxybutyryl-CoA epimerase: fadJ1; 3-hydroxyacyl-CoA dehydrogenase: fadB2.
Step 28: Acetoacetyl-CoA <=> Acetyl-CoA. 2 Acetyl-CoA <=> CoA + Acetoacetyl-CoA (R00238, EC 2.3.1.16, 2.3.1.9). Catalysed by acetyl-CoA C-acetyltransferase: fadI, YIM_09040, fadA1, fadA2, fadA3, YIM_14530, YIM_21940, caiD2, paaJ3; acetyl-CoA acyltransferase: fadA3, paaJ3, pcaF, paaJ2.

[Further reactions]
- Hexadecanoic acid <=> Palmitoyl-CoA. ATP + Hexadecanoic acid + CoA <=> AMP + Palmitoyl-CoA + Diphosphate (R01280, EC 6.2.1.3). Catalysed by long-chain-fatty-acid---CoA ligase: YIM_45350, lcfB10 (YIM_42735), YIM_14090, YIM_14545, lcfB6 (YIM_27425), YIM_20780, lcfB4 (YIM_21895).
- (S)-3-Hydroxybutanoyl-CoA <=> (R)-3-Hydroxybutanoyl-CoA (R03276, EC 5.1.2.3). Catalysed by 3-hydroxyacyl-CoA dehydrogenase / enoyl-CoA hydratase / 3-hydroxybutyryl-CoA epimerase: fadJ1.
- Glutaryl-CoA => Crotonoyl-CoA. Glutaryl-CoA + FAD <=> FADH2 + Crotonoyl-CoA + CO2 (R02487, EC 1.3.8.6). Catalysed by glutaryl-CoA dehydrogenase: mmgC9 (YIM_16710), mmgC5 (YIM_12710), mmgC13 (YIM_22715).
- Primary alcohol <=> Aldehyde. Primary alcohol + NAD+ <=> Aldehyde + NADH + H+ (R00623, EC 1.1.1.1). Catalysed by alcohol dehydrogenase, propanol-preferring: YIM_29540, adh1 (YIM_23800).
- Aldehyde <=> Fatty acid. Aldehyde + NAD+ + H2O <=> Fatty acid + NADH + H+ (R00631, EC 1.2.1.3). Catalysed by aldehyde dehydrogenase (NAD+): aldA4 (YIM_43195), ald2 (YIM_06090), geoB1 (YIM_21910), geoB2 (YIM_21995), puuC1 (YIM_23080), geoB3 (YIM_30345).
- Oxidized rubredoxin => Reduced rubredoxin. 2 Reduced rubredoxin + NAD+ + H+ <=> 2 Oxidized rubredoxin + NADH (R02000, EC 1.18.1.3). Catalysed by 3-phenylpropionate/trans-cinnamate dioxygenase ferredoxin reductase component: thcD3 (YIM_22020), thcD6 (YIM_36765), thcD1 (YIM_10650), bedA (YIM_25620).

[Modules complete in this genome]
- beta-Oxidation, acyl-CoA synthesis (M00086)
- beta-Oxidation (M00087)
